Glycolysis in Fontisphaera persica B-154

Genome GCF_024832785.1 (Verrucomicrobiota); 10 of 18 orthologous groups present.

- Pgi, Glucose-6-phosphate isomerase (COG0166; EC 5.3.1.9): NXS98_RS11895 (WP_283845210.1, 543 aa)
  alpha-D-glucose 6-phosphate = beta-D-fructose 6-phosphate
- PfkA, 6-phosphofructokinase, ATP- or PPi-dependent (COG0205; EC 2.7.1.11;EC 2.7.1.90): NXS98_RS04730 (WP_283847325.1, 432 aa), NXS98_RS11245 (WP_283845073.1, 426 aa), NXS98_RS14550 (WP_283845748.1, 359 aa)
  beta-D-fructose 6-phosphate + ATP = beta-D-fructose 1,6-bisphosphate + ADP + H(+); beta-D-fructose 6-phosphate + diphosphate = beta-D-fructose 1,6-bisphosphate + phosphate + H(+)
- RbsK, 6-phosphofructokinase, ribokinase family (COG0524; EC 2.7.1.11): NXS98_RS01095 (WP_283846610.1, 299 aa), NXS98_RS01715 (WP_283846736.1, 315 aa), NXS98_RS07980 (WP_283847956.1, 349 aa), NXS98_RS15540 (WP_283845950.1, 377 aa)
  beta-D-fructose 6-phosphate + ATP = beta-D-fructose 1,6-bisphosphate + ADP + H(+)
- Fba, Fructose bisphosphate aldolase, class II (COG0191; EC 4.1.2.13): NXS98_RS14490 (WP_283845740.1, 320 aa)
  beta-D-fructose 1,6-bisphosphate = D-glyceraldehyde 3-phosphate + dihydroxyacetone phosphate
- FbaB, Fructose bisphosphate aldolase, class IA (COG1830; EC 4.1.2.13): NXS98_RS16910 (WP_283846234.1, 351 aa)
  beta-D-fructose 1,6-bisphosphate = D-glyceraldehyde 3-phosphate + dihydroxyacetone phosphate
- TpiA, Triosephosphate isomerase (COG0149; EC 5.3.1.1): NXS98_RS08160 (WP_283847994.1, 254 aa)
  D-glyceraldehyde 3-phosphate = dihydroxyacetone phosphate
- GapA, Glyceraldehyde-3-phosphate dehydrogenase (COG0057; EC 1.2.1.12): NXS98_RS11135 (WP_283845051.1, 354 aa)
  D-glyceraldehyde 3-phosphate + phosphate + NAD(+) = (2R)-3-phospho-glyceroyl phosphate + NADH + H(+)
- Pgk, 3-phosphoglycerate kinase (COG0126; EC 2.7.2.3): NXS98_RS08165 (WP_283847995.1, 417 aa)
  (2R)-3-phosphoglycerate + ATP = (2R)-3-phospho-glyceroyl phosphate + ADP
- ApgM, Phosphoglycerate mutase, BPG-independent, archaeal type (COG3635; EC 5.4.2.12): NXS98_RS01935 (WP_283846779.1, 408 aa)
  (2R)-2-phosphoglycerate = (2R)-3-phosphoglycerate
- Eno, Enolase (COG0148; EC 4.2.1.11): NXS98_RS11055 (WP_283845035.1, 426 aa)
  (2R)-2-phosphoglycerate = phosphoenolpyruvate + H2O
Not found in this genome: Glk (COG0837), Hxk (COG5026), OxdD (COG2140), Pfk2 (COG4809), Fba1 (COG3588), GpmA (COG0588), GpmI (COG0696), PykF (COG0469)
